Rathayibacter sp. VKM Ac-2804

Carbohydrate-active enzymes of this genome, by CAZy family (locus or protein name [GenBank protein]).
Taxonomy ID: 2609257
Lineage: cellular organisms; Bacteria; Bacillati; Actinomycetota; Actinomycetes; Micrococcales; Microbacteriaceae; Rathayibacter; unclassified Rathayibacter
Glycoside Hydrolases (GH) in 86 proteins; GlycosylTransferases (GT) in 75 proteins; Polysaccharide Lyases (PL) in 2 proteins; Carbohydrate Esterases (CE) in 4 proteins; Carbohydrate-Binding Modules (CBM) in 20 proteins

GH1 (3): GTU73_04920 [QHF23415.1]; GTU73_14580 [QHF25105.1]; GTU73_16695 [QHF25466.1]
GH2 (6): GTU73_11445 [QHF24564.1]; GTU73_01140 [QHF22748.1]; GTU73_16180 [QHF25384.1]; GTU73_11650 [QHF24602.1]; GTU73_11000 [QHF24483.1]; GTU73_02960 [QHF23068.1]
GH3 (5): GTU73_17695 [QHF25645.1]; GTU73_11465 [QHF24568.1]; GTU73_02445 [QHF22973.1]; GTU73_11675 [QHF24607.1]; GTU73_16550 [QHF26184.1]
GH5+CBM23 (1): GTU73_01120 [QHF22745.1]
GH10 (1): GTU73_17890 [QHF25678.1]
GH13 (9): GTU73_14715 [QHF25127.1]; GTU73_15950 [QHF25343.1]; GTU73_09685 [QHF24256.1]; GTU73_13600 [QHF24940.1]; GTU73_11705 (TreY) [QHF24612.1]; GTU73_04125 [QHF23278.1]; GTU73_18465 [QHF25778.1]; GTU73_14365 [QHF25068.1]; GTU73_11755 (TreS) [QHF24622.1]
GH15 (2): GTU73_16060 [QHF25364.1]; GTU73_14195 [QHF25042.1]
GH16 (1): GTU73_02640 [QHF23010.1]
GH26 (3): GTU73_01155 [QHF22751.1]; GTU73_01665 [QHF22836.1]; GTU73_11045 [QHF24490.1]
GH27 (1): GTU73_17675 [QHF26202.1]
GH30 (1): GTU73_17115 [QHF25544.1]
GH30+CBM13 (1): GTU73_02545 [QHF22993.1]
GH31 (1): GTU73_15275 (YicI) [QHF25226.1]
GH35 (2): GTU73_17015 [QHF25528.1]; GTU73_02505 [QHF22985.1]
GH36 (5): GTU73_17665 [QHF25641.1]; GTU73_02860 [QHF23049.1]; GTU73_16435 [QHF26179.1]; GTU73_16410 [QHF26177.1]; GTU73_01400 [QHF22792.1]
GH38 (1): GTU73_10370 [QHF24371.1]
GH42 (2): GTU73_10880 [QHF24461.1]; GTU73_11050 [QHF24491.1]
GH43 (6): GTU73_06445 [QHF23689.1]; GTU73_02880 [QHF25907.1]; GTU73_15375 [QHF25244.1]; GTU73_02875 [QHF23052.1]; GTU73_02905 [QHF23057.1]; GTU73_02910 [QHF23058.1]
GH43+CBM13 (1): GTU73_17110 [QHF26192.1]
GH43+CBM13+CBM13 (1): GTU73_02865 [QHF23050.1]
GH43+CBM22+CBM91 (1): GTU73_17355 [QHF25582.1]
GH43+CBM61+CBM5+CBM5 (1): GTU73_02980 [QHF23070.1]
GH43+CBM91 (1): GTU73_16545 [QHF25442.1]
GH43+GH43 (1): GTU73_02775 [QHF23035.1]
GH51 (2): GTU73_17670 [QHF26201.1]; GTU73_03490 [QHF23161.1]
GH59 (1): GTU73_01360 [QHF22787.1]
GH76 (1): GTU73_17265 [QHF25571.1]
GH78 (1): GTU73_16860 [QHF25499.1]
GH88 (1): GTU73_01325 [QHF22781.1]
GH92 (1): GTU73_16495 (fragment) [QHF25434.1]
GH95 (2): GTU73_10360 [QHF24369.1]; GTU73_17555 [QHF25620.1]
GH114 (1): GTU73_04695 [QHF25943.1]
GH127 (1): GTU73_01075 [QHF22737.1]
GH130 (1): GTU73_01960 [QHF22888.1]
GH146 (3): GTU73_02945 [QHF23065.1]; GTU73_12915 [QHF24820.1]; GTU73_17660 [QHF25640.1]
GH154 (1): GTU73_01300 [QHF22776.1]
GH159 (1): GTU73_10905 [QHF24466.1]
GH176 (1): GTU73_18695 [QHF25823.1]
GH184 (1): GTU73_14825 [QHF25147.1]
GHnc (3): GTU73_09475 [QHF24218.1]; GTU73_00640 [QHF22663.1]; GTU73_15975 [QHF25347.1]
GT1 (4): GTU73_18555 [QHF25796.1]; GTU73_11265 [QHF24531.1]; GTU73_11205 (fragment) [QHF24519.1]; GTU73_13750 [QHF24969.1]
GT2 (17): GTU73_02635 [QHF25903.1]; GTU73_14380 [QHF26136.1]; GTU73_07765 [QHF23913.1]; GTU73_03325 [QHF23131.1]; GTU73_12435 [QHF24741.1]; GTU73_11040 [QHF24489.1]; GTU73_03360 [QHF23138.1]; GTU73_02410 [QHF22967.1]; GTU73_07825 [QHF23925.1]; GTU73_06875 [QHF25980.1]; GTU73_00470 [QHF22631.1]; GTU73_03340 [QHF23134.1]; GTU73_08995 [QHF24135.1]; GTU73_06885 [QHF23764.1]; GTU73_12420 [QHF24738.1]; GTU73_07845 [QHF23929.1]; GTU73_06910 [QHF23769.1]
GT4 (28): GTU73_08710 [QHF26021.1]; GTU73_07835 [QHF23927.1]; GTU73_06960 [QHF23778.1]; GTU73_03345 [QHF23135.1]; GTU73_16490 [QHF25433.1]; GTU73_07795 [QHF23919.1]; GTU73_11745 [QHF24620.1]; GTU73_13745 [QHF24968.1]; GTU73_06935 [QHF23774.1]; GTU73_02625 [QHF23008.1]; GTU73_01895 [QHF22879.1]; GTU73_07830 [QHF23926.1]; GTU73_02570 [QHF22998.1]; GTU73_06855 [QHF25979.1]; GTU73_13740 [QHF24967.1]; GTU73_06695 [QHF23732.1]; GTU73_07850 [QHF23930.1]; GTU73_07800 [QHF23920.1]; GTU73_02615 [QHF25902.1]; GTU73_13945 [QHF26126.1]; GTU73_07840 [QHF23928.1]; GTU73_16325 [QHF25408.1]; GTU73_11785 (GlgA) [QHF24628.1]; GTU73_18560 [QHF25797.1]; GTU73_15500 [QHF25268.1]; GTU73_14010 [QHF25008.1]; GTU73_06925 [QHF23772.1]; GTU73_06930 [QHF23773.1]
GT9 (3): GTU73_13965 [QHF24999.1]; GTU73_13935 [QHF26125.1]; GTU73_13925 [QHF24994.1]
GT20 (1): GTU73_14160 [QHF25035.1]
GT26+GT2+GT2 (1): GTU73_12445 [QHF24743.1]
GT28 (1): GTU73_12680 [QHF24779.1]
GT35 (1): GTU73_09690 (GlgP) [QHF24257.1]
GT39 (1): GTU73_14800 [QHF26144.1]
GT51 (5): GTU73_15090 [QHF25195.1]; GTU73_15400 [QHF25249.1]; GTU73_16270 [QHF25398.1]; GTU73_16275 [QHF25399.1]; GTU73_08340 [QHF24016.1]
GT83 (1): GTU73_06530 [QHF23704.1]
GT94 (1): GTU73_03320 [QHF23130.1]
GT119 (2): GTU73_12685 (FtsW) [QHF24780.1]; GTU73_00710 [QHF22675.1]
GTnc (8): GTU73_03375 [QHF23141.1]; GTU73_14370 [QHF26135.1]; GTU73_07000 [QHF23785.1]; GTU73_15620 [QHF25286.1]; GTU73_12440 [QHF24742.1]; GTU73_14060 [QHF26127.1]; GTU73_03380 [QHF23142.1]; GTU73_13940 [QHF24996.1]
PL11 (1): GTU73_02845 [QHF23047.1]
PL33 (1): GTU73_01295 [QHF22775.1]
CE7 (1): GTU73_02750 [QHF23030.1]
CE9 (1): GTU73_10355 [QHF24368.1]
CE14 (1): GTU73_07335 (McA) [QHF25994.1]
CEnc (1): GTU73_07605 [QHF23885.1]
CBM5+GH18 (1): GTU73_06760 [QHF23744.1]
CBM6 (1): GTU73_03145 [QHF23098.1]
CBM13 (2): GTU73_02870 [QHF23051.1]; GTU73_11075 [QHF24495.1]
CBM22+GH43+CBM6 (1): GTU73_17350 [QHF26198.1]
CBM48+GH13 (5): GTU73_09700 (GlgX) [QHF24259.1]; GTU73_03890 (GlgX) [QHF23233.1]; GTU73_11700 (TreZ) [QHF26075.1]; GTU73_11710 (GlgX) [QHF24613.1]; GTU73_09680 (GlgB) [QHF26036.1]